Pathway: Degradation of flavonoids - Alicyclobacillus curvatus
KEGG pathway acur00946
Organism: Alicyclobacillus curvatus (Prokaryotes > Bacteria > Bacilli > Alicyclobacillus)
Genes are placed on KEGG's reference pathway by orthology. The organism may not use every step.
Class: Metabolism > Biosynthesis of other secondary metabolites

Flavonoids are polyphenolic compounds with the C6-C3-C6 skeleton structure. Natural flavonoids, including their O-glycoside and C-glycoside forms, are synthesized as plant secondary metabolites and thus ubiquitously found in foods of plant origin. Because of the potential health benefits of dietary flavonoids, there has been much interest in characterizing the involvement of gut microbiome and identifying key metabolites and their interactions. For example, equol metabolized from soy products is known to have estrogenic activity.

Reactions:
  Daidzin => Daidzein. Daidzin + H2O <=> Daidzein + beta-D-Glucose (R13051, EC 3.2.1.21). Catalysed by beta-glucosidase: JZ785_07025; beta-glucosidase: JZ785_07035, JZ785_17470, JZ785_18905.
  Genistin => Genistein. Genistin + H2O <=> Genistein + beta-D-Glucose (R13052, EC 3.2.1.21). Catalysed by beta-glucosidase: JZ785_07025; beta-glucosidase: JZ785_07035, JZ785_17470, JZ785_18905.
  Isoquercitrin => Quercetin. Isoquercitrin + H2O <=> Quercetin + beta-D-Glucose (R13065, EC 3.2.1.21). Catalysed by beta-glucosidase: JZ785_07025; beta-glucosidase: JZ785_07035, JZ785_17470, JZ785_18905.
  Naringenin 7-O-beta-D-glucoside => Naringenin. Naringenin 7-O-beta-D-glucoside + H2O <=> Naringenin + beta-D-Glucose (R13081, EC 3.2.1.21). Catalysed by beta-glucosidase: JZ785_07025; beta-glucosidase: JZ785_07035, JZ785_17470, JZ785_18905.
